A KEGG organism pathway
Organism: Roseibium aggregatum (Prokaryotes > Bacteria > Alphaproteobacteria > Roseibium)
Projected from a reference pathway through KEGG orthologs, so not all of it need apply to this organism.

Reactions:
- L-Selenocysteine => L-Alanine + Hydrogen selenide. L-Selenocysteine + Reduced acceptor <=> Hydrogen selenide + L-Alanine + Acceptor (R03599, EC 4.4.1.16). Catalysed by cysteine desulfurase / selenocysteine lyase: QUB73_16025.
- Selenate => Adenylyl selenate. ATP + Selenate <=> Diphosphate + Adenylyl selenate (R04929, EC 2.7.7.4). Catalysed by bifunctional enzyme CysN/CysC: cysN (QUB73_20305); sulfate adenylyltransferase subunit 2: cysD (QUB73_20310).
- Se-Methyl-L-selenocysteine => Methaneselenol. Se-Methyl-L-selenocysteine + H2O <=> Pyruvate + Ammonia + Methaneselenol (R09366, EC 4.4.1.1). Catalysed by cystathionine gamma-lyase: QUB73_17140.
- L-Selenocystathionine => Selenohomocysteine. L-Selenocystathionine + H2O <=> Selenohomocysteine + Ammonia + Pyruvate (R04941, EC 4.4.1.13). Catalysed by cysteine-S-conjugate beta-lyase: metC (QUB73_16370).
- Selenohomocysteine => L-Selenomethionine. Selenohomocysteine + 5-Methyltetrahydropteroyltri-L-glutamate <=> L-Selenomethionine + Tetrahydropteroyltri-L-glutamate (R09365, EC 2.1.1.13). Catalysed by 5-methyltetrahydrofolate--homocysteine methyltransferase: metH (QUB73_11855), bmt (QUB73_16905), QUB73_18530.
- L-Selenomethionine => Methaneselenol. L-Selenomethionine + H2O <=> Methaneselenol + Ammonia + 2-Oxobutanoate (R04770, EC 4.4.1.1, 4.4.1.11). Catalysed by cystathionine gamma-lyase: QUB73_17140; methionine-gamma-lyase: QUB73_19540.
- L-Selenomethionine => Selenomethionyl-tRNA(Met). ATP + L-Selenomethionine + tRNA(Met) <=> AMP + Diphosphate + Selenomethionyl-tRNA(Met) (R04773, EC 6.1.1.10). Catalysed by methionyl-tRNA synthetase: metG (QUB73_19140).
- Selenite => Hydrogen selenide. Hydrogen selenide + 3 NADP+ + 3 H2O <=> Selenite + 3 NADPH + 5 H+ (R03596, EC 1.8.1.9). Catalysed by thioredoxin reductase (NADPH): trxB (QUB73_08935).
- Methylselenic acid => Methaneselenol. 2 NADPH + 2 H+ + Methylselenic acid <=> 2 NADP+ + 2 H2O + Methaneselenol (R09372, EC 1.8.1.9). Catalysed by thioredoxin reductase (NADPH): trxB.

The pathway described above: Selenocompound metabolism - Roseibium aggregatum
KEGG pathway ragg00450
Class: Metabolism > Metabolism of other amino acids
